Organism: Fragaria vesca

Inferred computationally, by protein orthology, from the curated rice pathway; names of forms and residue numbers follow that pathway's proteins.

Steps, following the curated links (steps without a link are placed after those that make their inputs):

Step 1: Formation of L-Gln from L-Glu in plastid
ATP + L-Glu + NH3 -> ADP + L-Gln + Pi
Compartment: plastid stroma
Catalyst: mrna06119.1-v1.0-hybrid, glutamine synthetase activity (EC 6.3.1.2)
Where:
  L-Glu = L-glutamate(1-)
  L-Gln = L-glutamine zwitterion
Next: step 2, step 3

Step 2: Conversion of L-Gln to L-Glu catalyzed by NADH-GOGAT
NADH + H+ + 2OG + L-Gln -> NAD+ + L-Glu
Compartment: plastid stroma
Catalyst: mrna12856.1-v1.0-hybrid [chloroplast stroma], glutamate synthase (NADH) activity (EC 1.4.1.14)
Where:
  2OG = 2-oxoglutarate(2-)

Step 3: Conversion of L-Gln to L-Glu catalyzed by Fd-GOGAT
2OG + a reduced ferredoxin + L-Gln -> an oxidized ferredoxin + L-Glu
Compartment: plastid stroma
Catalyst: mrna21578.1-v1.0-hybrid [chloroplast stroma], glutamate synthase (ferredoxin) activity (EC 1.4.7.1)

Step 4: Formation of L-Gln from L-Glu in cytosol
NH3 + ATP + L-Glu -> ADP + L-Gln + Pi
Compartment: cytosol
Catalyst: Homologues of glutamate-ammonia ligase, glutamine synthetase activity (EC 6.3.1.2)
Where:
  Homologues of glutamate-ammonia ligase = any of mrna04994.1-v1.0-hybrid, mrna00821.1-v1.0-hybrid, mrna09347.1-v1.0-hybrid, mrna30512.1-v1.0-hybrid
Leads on, in another pathway, to: L-glutamine+2-oxaloglutarate+ 2 reduced ferredoxins->2 L-glutamate+2 oxidized ferredoxins; glutamate synthesis (NADH dependent) plastidic

Members (7): mrna00821.1-v1.0-hybrid, mrna04994.1-v1.0-hybrid, mrna06119.1-v1.0-hybrid, mrna09347.1-v1.0-hybrid, mrna12856.1-v1.0-hybrid, mrna21578.1-v1.0-hybrid, mrna30512.1-v1.0-hybrid

Pathway: Ammonia assimilation cycle
Plant Reactome R-FVE-1119443; GO: ammonia assimilation cycle (GO:0019676)

Parent pathway: Inorganic nutrients metabolism